Organism: Streptomyces niveus. Proteins placed by automatic annotation (unreviewed entries).

Other members. Genes: prcB (BBN63_28340, A0A1U9QZ34), pafA (BBN63_28360, A0A1U9QZ85), prcA (BBN63_28345, A0A1U9QZB6), pup (BBN63_28335, A0A1U9R0S0)

Pathway: proteasomal Pup-dependent pathway (protein degradation) in Streptomyces niveus.
